A KEGG organism pathway
Organism: Borreliella valaisiana (Prokaryotes > Bacteria > Spirochaetota > Borreliella)
The steps and any description are KEGG's general ones. This genome's genes are matched to them by orthology.

[Reactions]
  1D-myo-Inositol 3-phosphate => myo-Inositol. 1D-myo-Inositol 3-phosphate + H2O <=> myo-Inositol + Orthophosphate (R01187, EC 3.1.3.25). Catalysed by myo-inositol-1(or 4)-monophosphatase: P613_02650.
  Inositol 1-phosphate => myo-Inositol. Inositol 1-phosphate + H2O <=> myo-Inositol + Orthophosphate (R01185, EC 3.1.3.25). Catalysed by myo-inositol-1(or 4)-monophosphatase: P613_02650.
  Glycerone phosphate => D-Glyceraldehyde 3-phosphate. D-Glyceraldehyde 3-phosphate <=> Glycerone phosphate (R01015, EC 5.3.1.1). Catalysed by triosephosphate isomerase (TIM): tpiA (P613_00275).
  myo-Inositol 4-phosphate => myo-Inositol. myo-Inositol 4-phosphate + H2O <=> myo-Inositol + Orthophosphate (R01186, EC 3.1.3.25). Catalysed by myo-inositol-1(or 4)-monophosphatase: P613_02650.

The pathway described above: Inositol phosphate metabolism - Borreliella valaisiana
KEGG pathway bvt00562
Class: Metabolism > Carbohydrate metabolism
